Organism: Immundisolibacter cernigliae TR3.2, genome GCF_001697225.1 (Gammaproteobacteria); 4 of 7 orthologous groups of one pathway present.

- Dcd, dCTP deaminase (COG0717; EC 3.5.4.13): PG2T_RS09720 (WP_068804618.1, 188 aa)
- Dut, dUTP pyrophosphatase (dUTPase) (COG0756; EC 3.6.1.23): PG2T_RS08045 (WP_068804064.1, 151 aa)
- ThyA, Thymidylate synthase (COG0207; EC 2.1.1.45): PG2T_RS05195 (WP_068803193.1, 264 aa)
- Tmk, Thymidylate kinase (COG0125; EC 2.7.4.9): PG2T_RS04720 (WP_068803061.1, 206 aa)
Not found in this genome: NrdD (COG1328), Dut2 (COG4508), ThyX (COG1351)

Pathway or system: Thymidylate biosynthesis.
